Organism: Sus scrofa
Source: Rat Genome Database Pathway Ontology annotations
Evidence codes: ISO sequence orthology

Genes annotated directly (2):
- ATP4A (ATPase H+/K+ transporting subunit alpha): ISO from SMPDB
- ATP4B (ATPase H+/K+ transporting subunit beta): ISO from SMPDB

Pathway: omeprazole pharmacokinetics pathway
The pathway of processing - absorption, distribution, metabolism or elimination of omeprazole, a representative compound of a class of proton pump inhibitors. Genetic variations can result in changes in the availability of the drug.
Identifier: PW:0000768
Parent terms: is a omeprazole drug pathway
